One subsystem of EMBL GEMs Roseiflexus castenholzii DSM 13941, a genome-scale metabolic model of Roseiflexus castenholzii DSM 13941: 3 reactions and 4 genes.
The model file names no subsystems; reactions are grouped by the subsystem or pathway that their identifiers have in BiGG, VMH, KEGG or MetaCyc, so a group may be only a fragment of its pathway.

1. HPA permease
   H+ [periplasm] + 3 Hydroxyphenylacetic acid [periplasm] → H+ [cytosol] + 3 Hydroxyphenylacetic acid [cytosol]
   Genes: WP_012121981.1

2. HPA monooxygenase, EC 1.14.14.9
   H+ + NADH + O2 + 3 Hydroxyphenylacetic acid → H2O + NAD+ + 3-4-Dihydroxyphenylacetate  (cytosol)
   Genes: WP_012120918.1 and WP_012122638.1

3. Phenylacetic acid transport via outer membrane porin
   Phenylacetic acid [extracellular space] ⇌ Phenylacetic acid [periplasm]
   Genes: WP_012121111.1

Subsystem: Aromatic Acid Breakdown